Organism: Lotus japonicus
Source: MapMan bin assignment (MapMan store resource 543)

Subgroup 1 (1):
lotjagi4g1v0311100

Subgroup 2 (2):
lotjagi4g1v0141000 lotjagi2g1v0351900

Cytosolic (1):
lotjagi4g1v0316500

MapMan bin: Lipid metabolism > glycerolipid metabolism > triacylglycerol biosynthesis > acyl-CoA:diacylglycerol acyltransferase activities
Identifier: 5.2.3.1
Parent bin: Lipid metabolism > glycerolipid metabolism > triacylglycerol biosynthesis
Child terms with annotated genes: Lipid metabolism > glycerolipid metabolism > triacylglycerol biosynthesis > acyl-CoA:diacylglycerol acyltransferase activities > acyl-CoA:diacylglycerol acyltransferase (DGAT1) (1); Lipid metabolism > glycerolipid metabolism > triacylglycerol biosynthesis > acyl-CoA:diacylglycerol acyltransferase activities > acyl-CoA:diacylglycerol acyltransferase (DGAT2) (2); Lipid metabolism > glycerolipid metabolism > triacylglycerol biosynthesis > acyl-CoA:diacylglycerol acyltransferase activities > cytosolic acyl-CoA:diacylglycerol acyltransferase (DGAT3) (1)
